Organism: Mariprofundus micogutta. Proteins placed by automatic annotation (unreviewed entries).

Sub-pathway: pyridoxine 5'-phosphate from D-erythrose 4-phosphate
Step 3 of 5: phosphoserine transaminase (EC 2.6.1.52). Genes: serC (MMIC_P1239, A0A1L8CMZ8)
  O-phospho-L-serine + 2-oxoglutarate = 3-phosphooxypyruvate + L-glutamate [RHEA:14329]
  4-(phosphooxy)-L-threonine + 2-oxoglutarate = (R)-3-hydroxy-2-oxo-4-phosphooxybutanoate + L-glutamate [RHEA:16573]
Step 4 of 5: 4-hydroxythreonine-4-phosphate dehydrogenase (EC 1.1.1.262). Genes: pdxA (MMIC_P0915, A0A1L8CM23)
  4-(phosphooxy)-L-threonine + NAD(+) = 3-amino-2-oxopropyl phosphate + CO2 + NADH [RHEA:32275]
Step 5 of 5: pyridoxine 5'-phosphate synthase (EC 2.6.99.2). Genes: pdxJ (MMIC_P1551, A0A1L8CNT2)
  3-amino-2-oxopropyl phosphate + 1-deoxy-D-xylulose 5-phosphate = pyridoxine 5'-phosphate + phosphate + 2 H2O + H(+) [RHEA:15265]

Pathway: pyridoxine 5'-phosphate biosynthesis (cofactor biosynthesis) in Mariprofundus micogutta.
